UDP-N-acetyl-alpha-D-glucosamine biosynthesis in Vibrio ordalii FS-238

Class: Nucleotide-sugar biosynthesis. Proteins placed by automatic annotation (unreviewed entries).

Sub-pathway: UDP-N-acetyl-alpha-D-glucosamine from N-acetyl-alpha-D-glucosamine 1-phosphate
Step 1 of 1: UDP-N-acetylglucosamine diphosphorylase (EC 2.7.7.23); glucosamine-1-phosphate N-acetyltransferase (EC 2.3.1.157). Genes: glmU (A1QS_02915, A0A853R836)
  N-acetyl-alpha-D-glucosamine 1-phosphate + UTP + H(+) = UDP-N-acetyl-alpha-D-glucosamine + diphosphate [RHEA:13509]
  alpha-D-glucosamine 1-phosphate + acetyl-CoA = N-acetyl-alpha-D-glucosamine 1-phosphate + CoA + H(+) [RHEA:13725]
